Nucleotide Salvage Pathway in Desulfotomaculum arcticum DSM 17038
Subsystem of EMBL GEMs Desulfotomaculum arcticum DSM 17038, a genome-scale metabolic model of Desulfotomaculum arcticum DSM 17038. It holds 83 reactions and 50 genes.
The model file names no subsystems; reactions are grouped by the subsystem or pathway that their identifiers have in BiGG, VMH, KEGG or MetaCyc, so a group may be only a fragment of its pathway.

1. Adenine deaminase, EC 3.5.4.2
   Adenine + H+ + H2O -> Hypoxanthine + Ammonium  (cytosol)
   Genes: WP_092468183.1 or WP_092471491.1

2. Hypoxanthine dehydrogenase, EC 1.17.1.4
   H2O + Hypoxanthine + Nicotinamide adenine dinucleotide -> H+ + Nicotinamide adenine dinucleotide - reduced + Xanthine  (cytosol)
   Genes: WP_092469897.1 or WP_092470736.1 or WP_092470738.1 or (WP_092469883.1 and WP_092470738.1 and WP_092470741.1)

3. Purine-nucleoside phosphorylase (Xanthosine), EC 2.4.2.1
   Phosphate + Xanthosine <-> Alpha-D-Ribose 1-phosphate + Xanthine  (cytosol)

4. Purine-nucleoside phosphorylase (Guanosine), EC 2.4.2.15
   Guanosine + Phosphate <-> Guanine + Alpha-D-Ribose 1-phosphate  (cytosol)

5. Guanine phosphoribosyltransferase, EC 2.4.2.8
   Guanine + 5-Phospho-alpha-D-ribose 1-diphosphate -> GMP + Diphosphate  (cytosol)
   Genes: WP_092467874.1

6. Guanylate kinase (GMP:ATP), EC 2.7.4.8
   ATP + GMP <-> ADP + GDP  (cytosol)
   Genes: WP_092470482.1

7. 5'-nucleotidase (GMP), EC 3.1.3.5
   GMP + H2O -> Guanosine + Phosphate  (cytosol)
   Genes: WP_092470591.1 or WP_092474813.1

8. Purine-nucleoside phosphorylase (Deoxyguanosine), EC 2.4.2.4
   Deoxyguanosine + Phosphate <-> 2-Deoxy-D-ribose 1-phosphate + Guanine  (cytosol)

9. Deoxyuridine phosphorylase, EC 2.4.2.4
   Deoxyuridine + Phosphate <-> 2-Deoxy-D-ribose 1-phosphate + Uracil  (cytosol)
   Genes: WP_092467659.1

10. Thymidine phosphorylase, EC 2.4.2.4
   Phosphate + Thymidine <-> 2-Deoxy-D-ribose 1-phosphate + Thymine  (cytosol)
   Genes: WP_092467659.1

11. Pyrimidine-nucleoside phosphorylase (uracil), EC 2.4.2.3
   Phosphate + Uridine <-> Alpha-D-Ribose 1-phosphate + Uracil  (cytosol)
   Genes: WP_092467659.1

12. Purine-nucleoside phosphorylase (Inosine), EC 2.4.2.15
   Inosine + Phosphate <-> Hypoxanthine + Alpha-D-Ribose 1-phosphate  (cytosol)

13. Hypoxanthine phosphoribosyltransferase (Hypoxanthine), EC 2.4.2.8
   Hypoxanthine + 5-Phospho-alpha-D-ribose 1-diphosphate -> IMP + Diphosphate  (cytosol)
   Genes: WP_092467874.1

14. 5'-nucleotidase (IMP), EC 3.1.3.5
   H2O + IMP -> Inosine + Phosphate  (cytosol)
   Genes: WP_092470591.1

15. Uracil phosphoribosyltransferase, EC 2.4.2.9
   5-Phospho-alpha-D-ribose 1-diphosphate + Uracil -> Diphosphate + UMP  (cytosol)
   Genes: WP_092471703.1 or WP_092474000.1

16. 5'-nucleotidase (UMP), EC 3.1.3.5
   H2O + UMP -> Phosphate + Uridine  (cytosol)
   Genes: WP_092470591.1 or WP_092474813.1

17. Uridine kinase  ATPUridine, EC 2.7.1.48
   ATP + Uridine -> ADP + H+ + UMP  (cytosol)
   Genes: WP_092471523.1

18. UMP kinase, EC 2.7.4.4
   ATP + UMP <-> ADP + UDP  (cytosol)
   Genes: WP_092467717.1 or WP_092470888.1

19. Uridine kinase (GTP:Uridine), EC 2.7.1.48
   GTP + Uridine -> GDP + H+ + UMP  (cytosol)
   Genes: WP_092471523.1

20. Xanthine dehydrogenase, EC 1.17.1.4
   H2O + Nicotinamide adenine dinucleotide + Xanthine -> H+ + Nicotinamide adenine dinucleotide - reduced + Urate  (cytosol)
   Genes: WP_092469897.1 or WP_092470736.1 or WP_092470738.1 or (WP_092469883.1 and WP_092470738.1 and WP_092470741.1)

21. Xanthine phosphoribosyltransferase, EC 2.4.2.8
   5-Phospho-alpha-D-ribose 1-diphosphate + Xanthine -> Diphosphate + Xanthosine 5'-phosphate  (cytosol)
   Genes: WP_092468280.1

22. 5'-nucleotidase (XMP), EC 3.1.3.5
   H2O + Xanthosine 5'-phosphate -> Phosphate + Xanthosine  (cytosol)
   Genes: WP_092470591.1 or WP_092474813.1

23. Adenylate kinase, EC 2.7.4.3
   AMP + ATP <-> 2 ADP  (cytosol)
   Genes: WP_092470559.1

24. Adentylate kinase (GTP), EC 2.7.4.4
   AMP + GTP <-> ADP + GDP  (cytosol)
   Genes: WP_092470559.1

25. Adenylate cyclase, EC 4.6.1.1
   ATP -> CAMP + Diphosphate  (cytosol)
   Genes: WP_092470131.1 or WP_092473680.1

26. 3',5'-cyclic-nucleotide phosphodiesterase, EC 3.1.4.53
   CAMP + H2O -> AMP + H+  (cytosol)
   Genes: WP_092471027.1

27. Ap4A synthetase, EC 2.7.7
   2 ATP + H+ -> P1,P4-Bis(5'-adenosyl) tetraphosphate + Diphosphate  (cytosol)
   Genes: WP_092472429.1

28. Ap4A hydrolase, EC 3.6.1.41
   P1,P4-Bis(5'-adenosyl) tetraphosphate + H2O -> 2 ADP + 2 H+  (cytosol)
   Genes: WP_092474308.1

29. ATP amine hydrolysis (spontaneous), EC 3.5.4.18
   ATP + H+ + H2O -> ITP + Ammonium  (cytosol)
   Genes: none (spontaneous)

30. Adentylate kinase (ITP)
   AMP + ITP <-> ADP + IDP  (cytosol)
   Genes: WP_092470559.1

31. Nucleoside-triphosphatase (ITP), EC 3.6.1.5
   H2O + ITP -> H+ + IDP + Phosphate  (cytosol)
   Genes: WP_092470139.1

32. Nucleoside triphosphate pyrophosphorylase (itp), EC 3.6.1.8
   H2O + ITP -> H+ + IMP + Diphosphate  (cytosol)
   Genes: WP_092472613.1

33. Cytidylate kinase (CMP), EC 2.7.4.25
   ATP + CMP <-> ADP + CDP  (cytosol)
   Genes: WP_092467717.1

34. Nucleoside-diphosphate kinase (ATP:CDP), EC 2.7.4.6
   ATP + CDP <-> ADP + CTP  (cytosol)
   Genes: WP_092472641.1

35. Nucleoside-triphosphatase (CTP), EC 3.6.1.5
   CTP + H2O -> CDP + H+ + Phosphate  (cytosol)
   Genes: WP_092470139.1 or WP_092471377.1

36. Ribonucleoside-diphosphate reductase (CDP), EC 1.17.4.1
   CDP + Reduced thioredoxin -> DCDP + H2O + Oxidized thioredoxin  (cytosol)
   Genes: WP_092475874.1

37. Cytidylate kinase (dCMP), EC 2.7.4.25
   ATP + DCMP <-> ADP + DCDP  (cytosol)
   Genes: WP_092467717.1

38. Nucleoside-diphosphate kinase (ATP:dCDP), EC 2.7.4.6
   ATP + DCDP <-> ADP + DCTP  (cytosol)
   Genes: WP_092472641.1

39. Nucleoside triphosphate pyrophosphorylase (dctp), EC 3.6.1.65
   DCTP + H2O -> DCMP + H+ + Diphosphate  (cytosol)
   Genes: WP_092472613.1

40. 5'-nucleotidase (dCMP), EC 3.1.3.89
   DCMP + H2O -> Deoxycytidine + Phosphate  (cytosol)
   Genes: WP_092470591.1 or WP_092474813.1

41. Deoxycytidine deaminase, EC 3.5.4.5
   Deoxycytidine + H+ + H2O -> Deoxyuridine + Ammonium  (cytosol)
   Genes: WP_092473589.1

42. Nucleoside triphosphate pyrophosphorylase (ctp), EC 3.6.1.8
   CTP + H2O -> CMP + H+ + Diphosphate  (cytosol)
   Genes: WP_092472613.1

43. Ribonucleoside triphosphate reductase  CTP, EC 1.17.4.2
   CTP + Reduced thioredoxin -> DCTP + H2O + Oxidized thioredoxin  (cytosol)
   Genes: WP_092469826.1 or WP_092474285.1

44. Diguanylate cyclase
   2 GTP -> 2 Diphosphate + Cyclic diguanosine monophosphate  (cytosol)
   Genes: WP_092468867.1 or WP_092469407.1 or WP_092469973.1 or WP_092471027.1 or WP_092471364.1 or WP_092471629.1 or WP_092472533.1 or WP_092473678.1 or WP_092475265.1 or WP_092475408.1

45. GTP amine hydrolysis (spontaneous)
   GTP + H+ + H2O -> Ammonium + XTP  (cytosol)
   Genes: none (spontaneous)

46. Nucleoside triphosphate pyrophosphorylase (xtp), EC 3.6.1.66
   H2O + XTP -> H+ + Diphosphate + Xanthosine 5'-phosphate  (cytosol)
   Genes: WP_092468168.1

47. Linear diguanylate phosphodiesterase
   H2O + 5-Phosphoguanylyl(3->5)guanosine -> 2 GMP + H+  (cytosol)

48. Nucleoside-diphosphate kinase (ATP:GDP), EC 2.7.4.6
   ATP + GDP <-> ADP + GTP  (cytosol)
   Genes: WP_092472641.1

49. Nucleoside-diphosphate kinase (ATP:UDP), EC 2.7.4.6
   ATP + UDP <-> ADP + UTP  (cytosol)
   Genes: WP_092472641.1

50. Nucleoside triphosphate pyrophosphorylase (utp), EC 3.6.1.8
   H2O + UTP -> H+ + Diphosphate + UMP  (cytosol)
   Genes: WP_092472613.1

51. Ribonucleoside triphosphate reductase  UTP, EC 1.17.4.2
   Reduced thioredoxin + UTP -> DUTP + H2O + Oxidized thioredoxin  (cytosol)
   Genes: WP_092469826.1 or WP_092474285.1

52. DUTP diphosphatase, EC 3.6.1.23
   DUTP + H2O -> DUMP + H+ + Diphosphate  (cytosol)
   Genes: WP_092470837.1 or WP_092474283.1

53. 5'-nucleotidase (dUMP), EC 3.1.3.89
   DUMP + H2O -> Deoxyuridine + Phosphate  (cytosol)
   Genes: WP_092470591.1 or WP_092474813.1

54. Thymidylate synthase, EC 2.1.1.45
   DUMP + 5,10-Methylenetetrahydrofolate -> 7,8-Dihydrofolate + DTMP  (cytosol)
   Genes: WP_092472419.1 or WP_092472443.1 or WP_092474281.1

55. DTMP kinase, EC 2.7.4.9
   ATP + DTMP <-> ADP + DTDP  (cytosol)
   Genes: WP_092472567.1

56. Nucleoside-diphosphate kinase (ATP:dTDP), EC 2.7.4.6
   ATP + DTDP <-> ADP + DTTP  (cytosol)
   Genes: WP_092472641.1

57. Nucleoside triphosphate pyrophosphorylase (dttp), EC 3.6.1.19
   DTTP + H2O -> DTMP + H+ + Diphosphate  (cytosol)
   Genes: WP_092472613.1

58. 5'-nucleotidase (dTMP), EC 3.1.3.89
   DTMP + H2O -> Phosphate + Thymidine  (cytosol)
   Genes: WP_092470591.1 or WP_092474813.1

59. Uridylate kinase (dUMP), EC 2.7.4.9
   ATP + DUMP <-> ADP + DUDP  (cytosol)
   Genes: WP_092467717.1 or WP_092470888.1 or WP_092472567.1

60. Nucleoside-diphosphate kinase (ATP:dUDP), EC 2.7.4.6
   ATP + DUDP <-> ADP + DUTP  (cytosol)
   Genes: WP_092472641.1

61. Nicotinate-nucleotide adenylyltransferase, EC 2.7.7.18
   ATP + H+ + Nicotinate D-ribonucleotide <-> Deamino-NAD+ + Diphosphate  (cytosol)
   Genes: WP_092471875.1

62. 5'-nucleotidase (CMP), EC 3.1.3.91
   CMP + H2O -> Cytidine + Phosphate  (cytosol)
   Genes: WP_092470591.1 or WP_092474813.1

63. Cytidine deaminase, EC 3.5.4.5
   Cytidine + H+ + H2O -> Ammonium + Uridine  (cytosol)
   Genes: WP_092473589.1

64. Cytidine kinase (GTP), EC 2.7.1.48
   Cytidine + GTP -> CMP + GDP + H+  (cytosol)
   Genes: WP_092471523.1

65. 5'-nucleotidase (AMP), EC 3.1.3.5
   AMP + H2O -> Adenosine + Phosphate  (cytosol)
   Genes: WP_092470591.1 or WP_092474813.1

66. Adenosine kinase, EC 2.7.1.74
   Adenosine + ATP -> ADP + AMP + H+  (cytosol)
   Genes: WP_092470559.1

67. Nucleoside-triphosphatase (GTP), EC 3.6.5.6
   GTP + H2O -> GDP + H+ + Phosphate  (cytosol)
   Genes: WP_092470139.1 or WP_092471377.1

68. Nucleoside triphosphate pyrophosphorylase (gtp), EC 3.6.1.8
   GTP + H2O -> GMP + H+ + Diphosphate  (cytosol)
   Genes: WP_092472613.1

69. Nucleoside triphosphate pyrophosphorylase (atp), EC 3.6.1.8
   ATP + H2O -> AMP + H+ + Diphosphate  (cytosol)
   Genes: WP_092472613.1

70. Ribonucleoside-diphosphate reductase (ADP), EC 1.17.4.1
   ADP + Reduced thioredoxin -> DADP + H2O + Oxidized thioredoxin  (cytosol)
   Genes: WP_092475874.1

71. Deoxyadenylate kinase, EC 2.7.4.3
   ATP + DAMP <-> ADP + DADP  (cytosol)
   Genes: WP_092470559.1

72. Nucleoside-diphosphate kinase (ATP:dADP), EC 2.7.4.6
   ATP + DADP <-> ADP + DATP  (cytosol)
   Genes: WP_092472641.1

73. Nucleoside triphosphate pyrophosphorylase (datp), EC 3.6.1.19
   DATP + H2O -> DAMP + H+ + Diphosphate  (cytosol)
   Genes: WP_092472613.1

74. 5'-nucleotidase (dAMP), EC 3.1.3.89
   DAMP + H2O -> Deoxyadenosine + Phosphate  (cytosol)
   Genes: WP_092470591.1 or WP_092474813.1

75. Ribonucleoside-diphosphate reductase (GDP), EC 1.17.4.1
   GDP + Reduced thioredoxin -> DGDP + H2O + Oxidized thioredoxin  (cytosol)
   Genes: WP_092475874.1

76. Deoxyguanylate kinase (dGMP:ATP), EC 2.7.4.8
   ATP + DGMP <-> ADP + DGDP  (cytosol)
   Genes: WP_092470482.1

77. Nucleoside-diphosphate kinase (ATP:dGDP), EC 2.7.4.6
   ATP + DGDP <-> ADP + DGTP  (cytosol)
   Genes: WP_092472641.1

78. Nucleoside triphosphate pyrophosphorylase (dgtp), EC 3.6.1.19
   DGTP + H2O -> DGMP + H+ + Diphosphate  (cytosol)
   Genes: WP_092472613.1

79. 5'-nucleotidase (dGMP), EC 3.1.3.89
   DGMP + H2O -> Deoxyguanosine + Phosphate  (cytosol)
   Genes: WP_092470591.1 or WP_092474813.1

80. Nucleoside triphosphate tripolyhydrolase, EC 3.1.5.1
   DGTP + H2O -> Deoxyguanosine + Inorganic triphosphate  (cytosol)
   Genes: WP_092473564.1

81. Ribonucleoside-diphosphate reductase (UDP), EC 1.17.4.1
   Reduced thioredoxin + UDP -> DUDP + H2O + Oxidized thioredoxin  (cytosol)
   Genes: WP_092475874.1

82. Ribonucleoside triphosphate reductase  ATP, EC 1.17.4.2
   ATP + Reduced thioredoxin -> DATP + H2O + Oxidized thioredoxin  (cytosol)
   Genes: WP_092469826.1 or WP_092474285.1

83. Ribonucleoside triphosphate reductase  GTP, EC 1.17.4.2
   GTP + Reduced thioredoxin -> DGTP + H2O + Oxidized thioredoxin  (cytosol)
   Genes: WP_092469826.1 or WP_092474285.1